Photosynthesis > photophosphorylation > photosystem II > photosynthetic acclimation > acclimation factor activities > acclimation factor (APE)
Quercus lobata, MapMan bin assignment (PLAZA 5.0)

Identifier: 1.1.1.5.5.2
Parent bin: Photosynthesis > photophosphorylation > photosystem II > photosynthetic acclimation > acclimation factor activities

Genes assigned to this bin (2):
- LOC115975825 (thylakoid membrane protein slr0575-like)
- QL02p057613
